One subsystem of EMBL GEMs Pseudarthrobacter phenanthrenivorans Sphe3, a genome-scale metabolic model of Pseudarthrobacter phenanthrenivorans Sphe3: 9 reactions and 6 genes.
The model file names no subsystems; reactions are grouped by the subsystem or pathway that their identifiers have in BiGG, VMH, KEGG or MetaCyc, so a group may be only a fragment of its pathway.

- O2 + Catechol -> 2-Hydroxymuconate semialdehyde in the cytosol. Catechol 2 3 dioxygenase (EC 1.13.11.2), encoded by WP_013599356.1.
- H2O + 2-Hydroxymuconate semialdehyde -> Formate + 2 H+ + 2-Oxopent-4-enoate in the cytosol. 2 hydroxymuconic semi aldehyde (EC 3.7.1.9), encoded by WP_013601065.1.
- H+ + NADH + O2 + M-Xylene -> H2O + NAD+ + 3-methylbenzyl alcohol in the cytosol. Toluene monooxygenase  pWW0 (EC 1.14.13.-), no gene assigned.
- NAD+ + 3-methylbenzyl alcohol -> H+ + NADH + 3-Methylbenzaldehyde in the cytosol. Benzyl alcohol dehydrogenase (EC 1.1.1.90), encoded by WP_085930094.1.
- H2O + NAD+ + 3-Methylbenzaldehyde -> 2 H+ + NADH + M-toluate in the cytosol. Benzaldehyde dehydrogenase (EC 1.2.1.28, 1.2.1.3, 1.2.1.7), no gene assigned.
- H+ + NADH + O2 + M-toluate -> NAD+ + 1,2-Dihydroxy-3-methylcyclohexa-3,5-dienecarboxylate in the cytosol. Benzoate 1 2 dioxygenase (EC 1.14.12.-), encoded by WP_013602502.1 and WP_041652339.1.
- NAD+ + 1,2-Dihydroxy-3-methylcyclohexa-3,5-dienecarboxylate -> CO2 + NADH + 3-Methylcatechol in the cytosol. 1 2 dihydrodihydroxybenzoate dehydrogenase (EC 1.3.1.-), encoded by WP_013602501.1.
- O2 + 3-Methylcatechol -> H+ + 2-Hydroxy-6-keto-2,4-heptadienoate in the cytosol. Catechol 2 3 dioxygenase  m xylene (EC 1.13.11.2), encoded by WP_013599356.1.
- H2O + 2-Hydroxy-6-keto-2,4-heptadienoate -> Acetate + H+ + 2-Oxopent-4-enoate in the cytosol. 2 hydroxymuconic semi aldehyde  m xylene (EC 3.7.1.-), encoded by WP_013601065.1.

Subsystem: Aromatic Compounds Degradation, Toluene Pathway